Type IVB secretion/DNA transfer system in Echinicola vietnamensis DSM 17526

Genome GCF_000325705.1 (Bacteroidota); 1 of 7 orthologous groups present.

- DotG, Type IVB secretion/DNA transfer system protein DotG/IcmE, contains pentapeptide repeats (COG1357): ECHVI_RS05305 (WP_015264927.1, 189 aa)
Not found in this genome: DotC (COG6034), DotD (COG6035), DotE (COG6036), DotF (COG6037), DotH (COG6038), DotN (COG6039)
